MapMan bin: Nucleotide metabolism > pyrimidines > de novo biosynthesis > aspartate transcarbamoylase *(ATC)
Species: Solanum tuberosum
Database: MapMan bin assignment (Mercator4 v7, UniTato)
Identifier: 6.2.1.2
Parent bin: Nucleotide metabolism > pyrimidines > de novo biosynthesis

Genes assigned to this bin (1):
- Soltu.DM.11G007630
